# Glycerolipid metabolism - Photobacterium sp. CCB-ST2H9
KEGG pathway phot00561
Organism: Photobacterium sp. CCB-ST2H9 (Prokaryotes > Bacteria > other Gammaproteobacteria > Photobacterium)
Genes are placed on KEGG's reference pathway by orthology. The organism may not use every step.
Only part of this genome's gene assignments is listed here.
Class: Metabolism > Lipid metabolism

Reactions:
sn-Glycerol 3-phosphate => 1-Acyl-sn-glycerol 3-phosphate. sn-Glycerol 3-phosphate + Acyl-CoA <=> 1-Acyl-sn-glycerol 3-phosphate + CoA (R00851, EC 2.3.1.15). Catalysed by glycerol-3-phosphate O-acyltransferase: plsB (L4174_000645).
Glycerol => sn-Glycerol 3-phosphate. ATP + Glycerol <=> ADP + sn-Glycerol 3-phosphate (R00847, EC 2.7.1.30). Catalysed by glycerol kinase: glpK (L4174_001095).
Acyl phosphate + sn-Glycerol 3-phosphate => 1-Acyl-sn-glycerol 3-phosphate. Acyl phosphate + sn-Glycerol 3-phosphate <=> 1-Acyl-sn-glycerol 3-phosphate + Orthophosphate (R12241, EC 2.3.1.275). Catalysed by acyl phosphate:glycerol-3-phosphate acyltransferase: plsY (L4174_013995).
D-Glycerate => 2-Phospho-D-glycerate. D-Glycerate + ATP <=> 2-Phospho-D-glycerate + ADP (R08572, EC 2.7.1.165). Catalysed by glycerate 2-kinase: L4174_002160.
Acyl-[acyl-carrier protein] => Acyl phosphate. Acyl-[acyl-carrier protein] + Orthophosphate <=> Acyl phosphate + Acyl-carrier protein (R12240, EC 2.3.1.274). Catalysed by phosphate acyltransferase: plsX (L4174_011260).
